Fatty acid biosynthesis in Christensenella hongkongensis

Class: Lipid metabolism. Proteins placed by automatic annotation (unreviewed entries).

Member: 3-oxoacyl-[acyl-carrier-protein] reductase (EC 1.1.1.100). Genes: CHK_2286 (A0A0M2NDF8)
  a (3R)-hydroxyacyl-[ACP] + NADP(+) = a 3-oxoacyl-[ACP] + NADPH + H(+) [RHEA:17397]
Member: trans-2-enoyl-CoA reductase (NAD(+)) (EC 1.3.1.44). Genes: fabV (CHK_0244, A0A0M2NI98)
  a 2,3-saturated acyl-CoA + NAD(+) = a (2E)-enoyl-CoA + NADH + H(+) [RHEA:18177]
Member: beta-ketoacyl-[acyl-carrier-protein] synthase I (EC 2.3.1.41); beta-ketoacyl-[acyl-carrier-protein] synthase II (EC 2.3.1.179). Genes: CHK_2287 (A0A0M2NCJ4)
  a fatty acyl-[ACP] + malonyl-[ACP] + H(+) = a 3-oxoacyl-[ACP] + holo-[ACP] + CO2 [RHEA:22836]
  (9Z)-hexadecenoyl-[ACP] + malonyl-[ACP] + H(+) = 3-oxo-(11Z)-octadecenoyl-[ACP] + holo-[ACP] + CO2 [RHEA:55040]
Other members. Genes: acpP (CHK_3097, A0A0M2NAL9), acpP (CHK_2177, A0A0M2NCA0), acpP (CHK_2284, A0A0M2NGZ6)
